Oxidative phosphorylation - Streptomyces lavendulae subsp. lavendulae
KEGG pathway slx00190
Organism: Streptomyces lavendulae subsp. lavendulae (Prokaryotes > Bacteria > Actinomycetota > Streptomyces)
Derived from the reference map by orthology, which does not show that the pathway is active here.
Class: Metabolism > Energy metabolism

## Reactions
  Ubiquinone + NADH + H+ => Ubiquinol + NAD+. Ubiquinone + NADH + H+ + 4 H+ <=> Ubiquinol + NAD+ + 4 H+ (R11945, EC 7.1.1.2). Catalysed by NADH-quinone oxidoreductase subunit A: ndhC1 (SLAV_16210), ndhC2 (SLAV_16410); NADH-quinone oxidoreductase subunit B: nuoB (SLAV_16205), nqo7 (SLAV_16405); NADH-quinone oxidoreductase subunit C: nuoC1 (SLAV_16200).

## Modules complete in this genome
  NADH:quinone oxidoreductase, prokaryotes (M00144)
  Succinate dehydrogenase, prokaryotes (M00149)
  Cytochrome bc1 complex respiratory unit (M00151)
  Cytochrome c oxidase, prokaryotes (M00155)
  F-type ATPase, prokaryotes and chloroplasts (M00157)
